L-isoleucine biosynthesis in Sporolactobacillus shoreae

Class: Amino-acid biosynthesis. Proteins placed by automatic annotation (unreviewed entries).

Sub-pathway: L-isoleucine from 2-oxobutanoate
Step 1 of 4: acetolactate synthase (EC 2.2.1.6). Genes: ilvB (E4665_11140, A0A4Z0GLB4)
  2 pyruvate + H(+) = (2S)-2-acetolactate + CO2 [RHEA:25249]
Step 2 of 4: ketol-acid reductoisomerase (NADP(+)) (EC 1.1.1.86); ketol-acid reductoisomerase [NAD(P)(+)] (EC 1.1.1.383). Genes: ilvC (E4665_11130, A0A4Z0GL49)
  (2R)-2,3-dihydroxy-3-methylbutanoate + NADP(+) = (2S)-2-acetolactate + NADPH + H(+) [RHEA:22068]
  (2R,3R)-2,3-dihydroxy-3-methylpentanoate + NADP(+) = (S)-2-ethyl-2-hydroxy-3-oxobutanoate + NADPH + H(+) [RHEA:13493]
Step 3 of 4: dihydroxy-acid dehydratase (EC 4.2.1.9). Genes: ilvD (E4665_11145, A0A4Z0GMX6)
  (2R,3R)-2,3-dihydroxy-3-methylpentanoate = (S)-3-methyl-2-oxopentanoate + H2O [RHEA:27694]
  (2R)-2,3-dihydroxy-3-methylbutanoate = 3-methyl-2-oxobutanoate + H2O [RHEA:24809]
Step 4 of 4: branched-chain-amino-acid transaminase (EC 2.6.1.42). Genes: ilvE (E4665_09150, A0A4Z0GNZ6)
  L-leucine + 2-oxoglutarate = 4-methyl-2-oxopentanoate + L-glutamate [RHEA:18321]
  L-valine + 2-oxoglutarate = 3-methyl-2-oxobutanoate + L-glutamate [RHEA:24813]
  L-isoleucine + 2-oxoglutarate = (S)-3-methyl-2-oxopentanoate + L-glutamate [RHEA:24801]
